MapMan bin: RNA processing > RNA modification > thiolation > CTU1-URM1 pathway > CTU1-CTU2 tRNA thiouridylase complex
Species: Elaeis guineensis
Database: MapMan bin assignment (PLAZA 5.0)
Identifier: 16.5.5.1.4
Parent bin: RNA processing > RNA modification > thiolation > CTU1-URM1 pathway
Child terms with annotated genes: RNA processing > RNA modification > thiolation > CTU1-URM1 pathway > CTU1-CTU2 tRNA thiouridylase complex > component CTU1 (1); RNA processing > RNA modification > thiolation > CTU1-URM1 pathway > CTU1-CTU2 tRNA thiouridylase complex > component CTU2 (1)

RNA processing > RNA modification > thiolation > CTU1-URM1 pathway > CTU1-CTU2 tRNA thiouridylase complex > component CTU1 (1):
p5.00_sc00014_p0142

RNA processing > RNA modification > thiolation > CTU1-URM1 pathway > CTU1-CTU2 tRNA thiouridylase complex > component CTU2 (1):
- p5.00_sc00312_p0022
